One subsystem of phaeogem Fistulifera solaris, a genome-scale metabolic model of Fistulifera solaris: 4 reactions and 12 genes.

reaction | equation | compartment | EC | gene rule | PMID
4-methylaminobutanoate:oxygen oxidoreductase (demethylating) | 4-methylaminobutanoate + dioxygen + H2O => 4-aminobutanoate + formaldehyde + hydrogen peroxide | cytosol | - | FisN_1Hh144 | -
4-Aminobutanoate:2-oxoglutarate aminotransferase | 4-aminobutanoate + 2-oxoglutarate <=> L-glutamate + succinate semialdehyde | cytosol | - | FisN_13Lh057 and FisN_13Hh057 | -
succinate-semialdehyde dehydrogenase / glutarate-semialdehyde dehydrogenase | succinate semialdehyde + NADP+ + H2O => succinate + NADPH + 2 H+ | cytosol | - | (FisN_10Lh211 and FisN_10Hh211) or (FisN_18Hu239) | -
omega-amidase | 2-oxoglutaramate + H2O => 2-oxoglutarate + ammonium | cytosol | - | (FisN_8Hh208 and FisN_8Lh208) or (FisN_1Lh592 and FisN_1Hh592) or (FisN_4Hh120 and FisN_4Lh120) | -

Genes: FisN_13Lh057, FisN_13Hh057, FisN_1Hh144, FisN_8Hh208, FisN_8Lh208, FisN_1Lh592, FisN_1Hh592, FisN_4Hh120, FisN_4Lh120, FisN_10Lh211, FisN_10Hh211, FisN_18Hu239

Subsystem: nicotine degradation I (pyridine pathway)